One subsystem of 1547448.3 (emmamglass/ProbioticsAndWomensHealth), a genome-scale metabolic model of Arachnia rubra: 11 reactions and 11 genes.
The model file names no subsystems; reactions are grouped by the subsystem or pathway that their identifiers have in BiGG, VMH, KEGG or MetaCyc, so a group may be only a fragment of its pathway.
The model names genes by KEGG entries, such as spoa:EQM13_03920. These are probably homologs, not this organism's own genes.

1. 5-fluorouridine:phosphate alpha-D-ribosyltransferase, EC 2.4.2.3
   Ribose 1-phosphate + 5-FU → 5-Fluorouridine + Phosphate  (cytosol)
   Genes: spoa:EQM13_03920

2. ATP:5-fluorouridine 5'-phosphotransferase, EC 2.7.1.48
   ATP + 5-Fluorouridine ⇌ 5-Fluorouridine monophosphate + ADP + H+  (cytosol)
   Genes: dva:DAD186_15460

3. 5'-deoxy-5-fluorocytidine aminohydrolase, EC 3.5.4.5
   5'-Deoxy-5-fluorocytidine + H2O + H+ ⇌ Doxifluridine + NH3  (cytosol)
   Genes: ppc:HMPREF9154_1131 or dau:Daud_2046

4. 6-Methylthiopurine 5'-Monophosphate Ribonucleotide:Diphosphate Phospho-D-Ribosyltransferase, EC 2.4.2.8
   6-Methylmercaptopurine + PRPP ⇌ 6-Methylthioinosine-5'-monophosphate + PPi + H+  (cytosol)
   Genes: ppc:HMPREF9154_0416

5. 6-Thioinosine 5'-Monophosphate:Diphosphate Phospho-D-Ribosyltransferase, EC 2.4.2.8
   Mercaptopurine + PRPP ⇌ 6-Thioinosine 5'-monophosphate + PPi + H+  (cytosol)
   Genes: ppc:HMPREF9154_0416

6. 6-thioinosine 5'-monophosphate:NAD+ oxidoreductase, EC 1.1.1.205
   H2O + NAD + 6-Thioinosine 5'-monophosphate ⇌ 6-Thioxanthine 5'-monophosphate + NADH + H+  (cytosol)
   Genes: ppc:HMPREF9154_2145 or ppc:HMPREF9154_2085 or ppc:HMPREF9154_2144

7. 6-Thioxanthine 5'-Monophosphate:L-Glutamine Amido-Ligase (Amp-Forming), EC 6.3.5.2
   6-Thioxanthine 5'-monophosphate + H2O + ATP + L-Glutamine ⇌ 6-Thioguanosine monophosphate + PPi + AMP + L-Glutamate + 3 H+  (cytosol)
   Genes: ppc:HMPREF9154_2130

8. 6-Thioguanosine Monophosphate:Diphosphate Phospho-D-Ribosyltransferase, EC 2.4.2.8
   Thioguanine + PRPP ⇌ 6-Thioguanosine monophosphate + PPi + H+  (cytosol)
   Genes: ppc:HMPREF9154_0416

9. 5'-deoxy-5-fluorouridine:phosphate deoxy-alpha-D-ribosyltransferase, EC 2.4.2.4
   5-Deoxyribose-1-phosphate + 5-FU → Phosphate + Doxifluridine  (cytosol)
   Genes: ppc:HMPREF9154_3163

10. 5-fluorodeoxyuridine:phosphate deoxy-alpha-D-ribosyltransferase, EC 2.4.2.4
   deoxyribose-1-phosphate + 5-FU → Floxuridine + Phosphate  (cytosol)
   Genes: ppc:HMPREF9154_3163

11. ATP:5-fluorodeoxyuridine 5'-phosphotransferase, EC 2.7.1.21
   ATP + Floxuridine ⇌ 5-Fluorodeoxyuridine monophosphate + ADP + H+  (cytosol)
   Genes: ppc:HMPREF9154_1532

Genes: spoa:EQM13_03920, ppc:HMPREF9154_1131, dau:Daud_2046, dva:DAD186_15460, ppc:HMPREF9154_0416, ppc:HMPREF9154_3163, ppc:HMPREF9154_2130, ppc:HMPREF9154_2145, ppc:HMPREF9154_2085, ppc:HMPREF9154_2144, ppc:HMPREF9154_1532

Subsystem: Drug metabolism - other enzymes